Pathway: Propanoate metabolism - Shewanella khirikhana
KEGG pathway skh00640
Organism: Shewanella khirikhana (Prokaryotes > Bacteria > other Gammaproteobacteria > Shewanella)
The steps and any description are KEGG's general ones. This genome's genes are matched to them by orthology.
Class: Metabolism > Carbohydrate metabolism

[Methylcitrate cycle (module M00982, complete in this genome)]
1. Oxaloacetate + Propanoyl-CoA <=> 2-Methylcitrate. 2-Methylcitrate + CoA <=> Propanoyl-CoA + Oxaloacetate + H2O (R00931, EC 2.3.3.5). Catalysed by 2-methylcitrate synthase: prpC (STH12_03227).
2. 2-Methylcitrate => 2-Methyl-trans-aconitate. 2-Methylcitrate <=> 2-Methyl-trans-aconitate + H2O (R11263, EC 4.2.1.117). Catalysed by 2-methylcitrate dehydratase (2-methyl-trans-aconitate forming): acnA (STH12_03228).
3. 2-Methyl-trans-aconitate <=> (Z)-But-2-ene-1,2,3-tricarboxylate (R11264, EC 5.3.3.-). Catalysed by 2-methylaconitate isomerase: mii (STH12_03229).
4. (Z)-But-2-ene-1,2,3-tricarboxylate <=> (2S,3R)-3-Hydroxybutane-1,2,3-tricarboxylate. (2S,3R)-3-Hydroxybutane-1,2,3-tricarboxylate <=> (Z)-But-2-ene-1,2,3-tricarboxylate + H2O (R04425, EC 4.2.1.99). Catalysed by aconitate hydratase 2 / 2-methylisocitrate dehydratase: acnB (STH12_04080).
5. (2S,3R)-3-Hydroxybutane-1,2,3-tricarboxylate <=> Succinate. (2S,3R)-3-Hydroxybutane-1,2,3-tricarboxylate <=> Pyruvate + Succinate (R00409, EC 4.1.3.30). Catalysed by isocitrate/methylisocitrate lyase: aceA (STH12_02158); methylisocitrate lyase: prpB (STH12_03226).
6. Succinate => Fumarate. Quinone + Succinate <=> Hydroquinone + Fumarate (R02164, EC 1.3.5.1). Catalysed by succinate dehydrogenase flavoprotein subunit: sdhA (STH12_01056); succinate dehydrogenase iron-sulfur subunit: sdhB (STH12_01057); succinate dehydrogenase cytochrome b subunit: sdhC (STH12_01054); succinate dehydrogenase membrane anchor subunit: sdhD (STH12_01055).
7. Fumarate => (S)-Malate. (S)-Malate <=> Fumarate + H2O (R01082, EC 4.2.1.2). Catalysed by fumarate hydratase, class I: fumB (STH12_01365).
8. (S)-Malate => Oxaloacetate. (S)-Malate + NAD+ <=> Oxaloacetate + NADH + H+ (R00342, EC 1.1.1.37). Catalysed by malate dehydrogenase: mdh_1 (STH12_00203).

[Further reactions]
* Propenoyl-CoA <=> 3-Hydroxypropionyl-CoA. 3-Hydroxypropionyl-CoA <=> Propenoyl-CoA + H2O (R03045, EC 4.2.1.17). Catalysed by 3-hydroxyacyl-CoA dehydrogenase / enoyl-CoA hydratase / 3-hydroxybutyryl-CoA epimerase: fadJ (STH12_01904); 3-hydroxyacyl-CoA dehydrogenase / enoyl-CoA hydratase / 3-hydroxybutyryl-CoA epimerase / enoyl-CoA isomerase: fadB (STH12_03684).
* 3-Oxopropanoate => Acetyl-CoA. 3-Oxopropanoate + CoA + NAD+ <=> Acetyl-CoA + CO2 + NADH + H+ (R00705, EC 1.2.1.18, 1.2.1.27). Catalysed by malonate-semialdehyde dehydrogenase (acetylating) / methylmalonate-semialdehyde dehydrogenase: mmsA_1 (STH12_00948), mmsA_2 (STH12_02541).
* 3-Oxopropanoate => Acetyl-CoA. 3-Oxopropanoate + CoA + NADP+ <=> Acetyl-CoA + CO2 + NADPH + H+ (R00706, EC 1.2.1.18). Catalysed by malonate-semialdehyde dehydrogenase (acetylating) / methylmalonate-semialdehyde dehydrogenase: mmsA_1, mmsA_2.
* Propanoyl-CoA <=> Propionyladenylate. Propionyladenylate + CoA <=> AMP + Propanoyl-CoA (R00926, EC 6.2.1.1, 6.2.1.17). Catalysed by acetyl-CoA synthetase: acs (STH12_01805); propionyl-CoA synthetase: acsA (STH12_00936).
* Propionyladenylate <=> Propanoate. ATP + Propanoate <=> Diphosphate + Propionyladenylate (R01354, EC 6.2.1.1, 6.2.1.17). Catalysed by acetyl-CoA synthetase: acs; propionyl-CoA synthetase: acsA.
* Propanoyl phosphate <=> Propanoyl-CoA. Propanoyl-CoA + Orthophosphate <=> Propanoyl phosphate + CoA (R00921, EC 2.3.1.8). Catalysed by phosphate acetyltransferase: pta (STH12_01136).
* 2-Oxobutanoate <=> Propanoyl-CoA. 2-Oxobutanoate + CoA <=> Propanoyl-CoA + Formate (R06987, EC 2.3.1.54). Catalysed by formate C-acetyltransferase: pflB (STH12_01140).
* Thiamin diphosphate + 2-Oxobutanoate => 2-(alpha-Hydroxypropyl)thiamine diphosphate. 2-Oxobutanoate + Thiamin diphosphate <=> 2-(alpha-Hydroxypropyl)thiamine diphosphate + CO2 (R10996, EC 1.2.4.4). Catalysed by 2-oxoisovalerate dehydrogenase E1 component subunit alpha: pdhA (STH12_01386); 2-oxoisovalerate dehydrogenase E1 component subunit beta: STH12_01387; 2-oxoisovalerate dehydrogenase E1 component: STH12_02671.
* 2-(alpha-Hydroxypropyl)thiamine diphosphate + Enzyme N6-(lipoyl)lysine <=> Enzyme N6-(S-propyldihydrolipoyl)lysine + Thiamin diphosphate (R10997, EC 1.2.4.4). Catalysed by 2-oxoisovalerate dehydrogenase E1 component subunit alpha: pdhA; 2-oxoisovalerate dehydrogenase E1 component subunit beta: STH12_01387; 2-oxoisovalerate dehydrogenase E1 component: STH12_02671.
* Enzyme N6-(S-propyldihydrolipoyl)lysine => Enzyme N6-(dihydrolipoyl)lysine + Propanoyl-CoA. Propanoyl-CoA + Enzyme N6-(dihydrolipoyl)lysine <=> CoA + Enzyme N6-(S-propyldihydrolipoyl)lysine (R10998, EC 2.3.1.168). Catalysed by 2-oxoisovalerate dehydrogenase E2 component (dihydrolipoyl transacylase): pdhC (STH12_01388).
* Enzyme N6-(dihydrolipoyl)lysine => Enzyme N6-(lipoyl)lysine. Enzyme N6-(dihydrolipoyl)lysine + NAD+ <=> Enzyme N6-(lipoyl)lysine + NADH + H+ (R07618, EC 1.8.1.4). Catalysed by dihydrolipoyl dehydrogenase: lpdA (STH12_04075).
* Propanoate <=> Propanoyl phosphate. ATP + Propanoate <=> ADP + Propanoyl phosphate (R01353, EC 2.7.2.1). Catalysed by acetate kinase: ackA (STH12_01137).
* 3-Oxopropanoate <=> beta-Alanine. L-Alanine + 3-Oxopropanoate <=> Pyruvate + beta-Alanine (R00907, EC 2.6.1.18). Catalysed by beta-alanine--pyruvate transaminase: STH12_02540.
* beta-Alanine <=> 3-Oxopropanoate. beta-Alanine + 2-Oxoglutarate <=> 3-Oxopropanoate + L-Glutamate (R00908, EC 2.6.1.19). Catalysed by 4-aminobutyrate aminotransferase / (S)-3-amino-2-methylpropionate transaminase / 5-aminovalerate transaminase: davT (STH12_02527).
* Acetyl-CoA => Malonyl-CoA. ATP + Acetyl-CoA + HCO3- <=> ADP + Orthophosphate + Malonyl-CoA (R00742, EC 6.4.1.2). Catalysed by acetyl-CoA carboxylase, biotin carboxylase subunit: accC (STH12_03112); acetyl-CoA carboxylase biotin carboxyl carrier protein: accB (STH12_03111).
* (S)-Methylmalonate semialdehyde => Propanoyl-CoA. (S)-Methylmalonate semialdehyde + CoA + NAD+ <=> Propanoyl-CoA + CO2 + NADH + H+ (R00935, EC 1.2.1.27). Catalysed by malonate-semialdehyde dehydrogenase (acetylating) / methylmalonate-semialdehyde dehydrogenase: mmsA_1, mmsA_2.
* Succinate <=> Succinyl-CoA. ATP + Succinate + CoA <=> ADP + Orthophosphate + Succinyl-CoA (R00405, EC 6.2.1.5). Catalysed by succinyl-CoA synthetase alpha subunit: sucD (STH12_01061); succinyl-CoA synthetase beta subunit: sucC (STH12_01060).

[Compounds on the reference map, across all species]
Acetyl-CoA; Oxaloacetate; Succinate; Thiamin diphosphate; Malonyl-CoA; Succinyl-CoA; beta-Alanine; Propanoyl-CoA; 2-Oxobutanoate; Glycerone phosphate; Propanoate; (S)-Lactate; 3-Oxopropanoate; (S)-Lactaldehyde; Propanal; Acrylic acid; Methylglyoxal; Propane-1,2-diol; (S)-Methylmalonyl-CoA; Propynoate; Lactoyl-CoA; Propenoyl-CoA; 3-Hydroxypropanoate; (R)-Methylmalonyl-CoA; Methylmalonate; 2-Methylcitrate; beta-Alanyl-CoA; Propanoyl phosphate; (Z)-But-2-ene-1,2,3-tricarboxylate; (2S,3R)-3-Hydroxybutane-1,2,3-tricarboxylate; Hydroxyacetone; 3-Hydroxypropionyl-CoA; Propane-1-ol; Propionyladenylate; 2-Hydroxybutanoic acid; 3-Oxopropionyl-CoA; (S)-Methylmalonate semialdehyde; Enzyme N6-(lipoyl)lysine; Enzyme N6-(dihydrolipoyl)lysine; 2-(alpha-Hydroxypropyl)thiamine diphosphate; Enzyme N6-(S-propyldihydrolipoyl)lysine; 2-Methyl-trans-aconitate

[Modules complete in this genome]
* Methylcitrate cycle (M00982)

[Related pathways]
* Glycolysis / Gluconeogenesis; Citrate cycle (TCA cycle); Glycine, serine and threonine metabolism; Cysteine and methionine metabolism; Valine, leucine and isoleucine degradation; beta-Alanine metabolism; Pyruvate metabolism; C5-Branched dibasic acid metabolism; Pantothenate and CoA biosynthesis
